Pathway: Sulfur relay system - Aceticella autotrophica
KEGG pathway aaut04122
Organism: Aceticella autotrophica (Prokaryotes > Bacteria > Clostridia > Aceticella)
Genes are placed on KEGG's reference pathway by orthology. The organism may not use every step.
Only part of this genome's gene assignments is listed here.
Class: Genetic Information Processing > Folding, sorting and degradation

[Interactions and regulation (reference wiring, genes placed by orthology)]
  nifS/ACETAC_03240 [iscS] activates ACETAC_08275 [moeB].
  nifS/ACETAC_03240 [iscS] activates thiI.

[Genes]
  mnmA (ACETAC_02685): tRNA 2-thiouridine(34) synthase MnmA [K00566; EC 2.8.1.13]
  thiI (ACETAC_03245): tRNA 4-thiouridine(8) synthase ThiI [K03151; EC 2.8.1.4]
  thiS (ACETAC_08295): sulfur carrier protein [K03154]
  moaC (ACETAC_10605): cyclic pyranopterin monophosphate synthase MoaC [K03637; EC 4.6.1.17]
  moaA (ACETAC_10610): GTP 3',8-cyclase MoaA [K03639; EC 4.1.99.22]
  ACETAC_10595: MogA/MoaB family molybdenum cofactor biosynthesis protein [K03831; EC 2.7.7.75]
  ACETAC_03240: cysteine desulfurase [K04487; EC 2.8.1.7]
  nifS (ACETAC_06435): cysteine desulfurase NifS [K04487; EC 2.8.1.7]
  ACETAC_08275: HesA/MoeB/ThiF family protein [K21029; EC 2.7.7.80]
